RNA degradation - Candidatus Blochmanniella camponoti
KEGG pathway bhb03018
Organism: Candidatus Blochmanniella camponoti (Prokaryotes > Bacteria > Enterobacteria > Blochmanniella)
Derived from the reference map by orthology, which does not show that the pathway is active here.
Class: Genetic Information Processing > Folding, sorting and degradation

Genes:
* pfkA (M9394_01415): 6-phosphofructokinase 1 [K00850; EC 2.7.1.11]
* pnp (M9394_02145): polyribonucleotide nucleotidyltransferase [K00962; EC 2.7.7.8]
* eno (M9394_02395): enolase 1/2/3 [K01689; EC 4.2.1.11]
* rho (M9394_01330): transcription termination factor Rho [K03628]
* dnaK (M9394_02175): molecular chaperone DnaK [K04043]
* groL (M9394_01945): chaperonin GroEL [K04077; EC 5.6.1.7]
* rne (M9394_00380): ribonuclease E [K08300; EC 3.1.26.12]
* rppH (M9394_02940): putative (di)nucleoside polyphosphate hydrolase [K08311; EC 3.6.1.-]
